A KEGG organism pathway
Organism: Thermothielavioides terrestris (Eukaryotes > Fungi > Ascomycetes > Sordariomycetes)
Derived from the reference map by orthology, which does not show that the pathway is active here.

## Reaction sequence 1
Step 1: Tetrahydrofolate <=> 5,10-Methylenetetrahydrofolate. 5,10-Methylenetetrahydrofolate + Glycine + H2O <=> Tetrahydrofolate + L-Serine (R00945, EC 2.1.2.1). Catalysed by glycine hydroxymethyltransferase: THITE_2111027, THITE_2117287.
Step 2: 5,10-Methylenetetrahydrofolate <=> 5,10-Methenyltetrahydrofolate. 5,10-Methylenetetrahydrofolate + NADP+ <=> 5,10-Methenyltetrahydrofolate + NADPH (R01220, EC 1.5.1.5). Catalysed by methylenetetrahydrofolate dehydrogenase (NADP+) / methenyltetrahydrofolate cyclohydrolase / formyltetrahydrofolate synthetase: THITE_2110770. Alternatively: 5,10-Methylenetetrahydrofolate + NAD+ <=> 5,10-Methenyltetrahydrofolate + NADH (R01218, EC 1.5.1.15). Catalysed by methylenetetrahydrofolate dehydrogenase (NAD+): THITE_2112278.
Step 3: 5,10-Methenyltetrahydrofolate <=> 10-Formyltetrahydrofolate. 5,10-Methenyltetrahydrofolate + H2O <=> 10-Formyltetrahydrofolate + H+ (R01655, EC 3.5.4.9). Catalysed by methylenetetrahydrofolate dehydrogenase (NADP+) / methenyltetrahydrofolate cyclohydrolase / formyltetrahydrofolate synthetase: THITE_2110770.
Step 4: 10-Formyltetrahydrofolate <=> Tetrahydrofolate. Tetrahydrofolate + Formate + ATP <=> ADP + Orthophosphate + 10-Formyltetrahydrofolate (R00943, EC 6.3.4.3). Catalysed by methylenetetrahydrofolate dehydrogenase (NADP+) / methenyltetrahydrofolate cyclohydrolase / formyltetrahydrofolate synthetase: THITE_2110770.

## Reaction sequence 2
Step 1: L-Methionine => S-Adenosyl-L-methionine. Orthophosphate + Diphosphate + S-Adenosyl-L-methionine <=> ATP + L-Methionine + H2O (R00177, EC 2.5.1.6). Catalysed by S-adenosylmethionine synthetase: THITE_56460.
Step 2: S-Adenosyl-L-methionine => S-Adenosyl-L-homocysteine. S-Adenosyl-L-methionine + DNA cytosine <=> S-Adenosyl-L-homocysteine + 5-Methylcytosine in DNA (R04858, EC 2.1.1.37). Catalysed by DNA (cytosine-5)-methyltransferase 1: THITE_2155132, THITE_36773.
Step 3: S-Adenosyl-L-homocysteine => L-Homocysteine. S-Adenosyl-L-homocysteine + H2O <=> Adenosine + L-Homocysteine (R00192, EC 3.13.2.1). Catalysed by adenosylhomocysteinase: THITE_2116112.
Step 4: L-Serine + L-Homocysteine => L-Cystathionine. L-Serine + L-Homocysteine <=> L-Cystathionine + H2O (R01290, EC 4.2.1.22). Catalysed by cystathionine beta-synthase: THITE_2119065.

## Further reactions
L-Cystathionine => L-Cysteine. L-Cystathionine + H2O <=> L-Cysteine + Ammonia + 2-Oxobutanoate (R01001, EC 4.4.1.1). Catalysed by cystathionine gamma-lyase: THITE_2113698.
Tetrahydrofolate <=> 5,10-Methylenetetrahydrofolate. [Protein]-S8-aminomethyldihydrolipoyllysine + Tetrahydrofolate <=> Dihydrolipoylprotein + 5,10-Methylenetetrahydrofolate + Ammonia (R04125, EC 2.1.2.10). Catalysed by glycine cleavage system T protein (aminomethyltransferase): THITE_2113061.
5,10-Methylenetetrahydrofolate => 5-Methyltetrahydrofolate. 5-Methyltetrahydrofolate + NADP+ <=> 5,10-Methylenetetrahydrofolate + NADPH + H+ (R01224, EC 1.5.1.53). Catalysed by methylenetetrahydrofolate reductase (NADPH): THITE_2107143, THITE_2115191.
5,10-Methylenetetrahydrofolate <=> Dihydrofolate. dUMP + 5,10-Methylenetetrahydrofolate <=> Dihydrofolate + dTMP (R02101, EC 2.1.1.45). Catalysed by thymidylate synthase: THITE_2117859.
Dihydrofolate <=> Tetrahydrofolate. Tetrahydrofolate + NAD+ <=> Dihydrofolate + NADH + H+ (R00936, EC 1.5.1.3). Catalysed by dihydrofolate reductase: THITE_2080461.
Dihydrofolate <=> Tetrahydrofolate. Tetrahydrofolate + NADP+ <=> Dihydrofolate + NADPH + H+ (R00939, EC 1.5.1.3). Catalysed by dihydrofolate reductase: THITE_2080461.
5,10-Methenyltetrahydrofolate => Folinic acid. Folinic acid <=> 5,10-Methenyltetrahydrofolate + H2O (R02300, EC 2.1.2.10). Catalysed by glycine cleavage system T protein (aminomethyltransferase): THITE_2113061.
Folinic acid => 5,10-Methenyltetrahydrofolate. ATP + Folinic acid + H+ <=> ADP + Orthophosphate + 5,10-Methenyltetrahydrofolate (R02301, EC 6.3.3.2). Catalysed by 5-formyltetrahydrofolate cyclo-ligase: THITE_2122644.
5,10-Methenyltetrahydrofolate => Tetrahydrofolate. 5'-Phosphoribosylglycinamide + 5,10-Methenyltetrahydrofolate + H2O <=> 5'-Phosphoribosyl-N-formylglycinamide + Tetrahydrofolate (R04326, EC 2.1.2.2). Catalysed by phosphoribosylglycinamide formyltransferase: THITE_2107917.
10-Formyltetrahydrofolate => Tetrahydrofolate. 10-Formyltetrahydrofolate + H2O <=> Formate + Tetrahydrofolate (R00944, EC 3.5.1.10). Catalysed by formyltetrahydrofolate deformylase: THITE_2111163.
10-Formyltetrahydrofolate <=> Tetrahydrofolate. 10-Formyltetrahydrofolate + 5'-Phosphoribosylglycinamide <=> Tetrahydrofolate + 5'-Phosphoribosyl-N-formylglycinamide (R04325, EC 2.1.2.2). Catalysed by phosphoribosylglycinamide formyltransferase: THITE_2107917.
10-Formyltetrahydrofolate <=> Tetrahydrofolate. 10-Formyltetrahydrofolate + 1-(5'-Phosphoribosyl)-5-amino-4-imidazolecarboxamide <=> Tetrahydrofolate + 1-(5'-Phosphoribosyl)-5-formamido-4-imidazolecarboxamide (R04560, EC 2.1.2.3). Catalysed by phosphoribosylaminoimidazolecarboxamide formyltransferase / IMP cyclohydrolase: THITE_2121512.
Folate => Tetrahydrofolate. Tetrahydrofolate + 2 NAD+ <=> Folate + 2 NADH + 2 H+ (R00937, EC 1.5.1.3). Catalysed by dihydrofolate reductase: THITE_2080461.
Folate => Tetrahydrofolate. Tetrahydrofolate + 2 NADP+ <=> Folate + 2 NADPH + 2 H+ (R00940, EC 1.5.1.3). Catalysed by dihydrofolate reductase: THITE_2080461.
Folate <=> Dihydrofolate. Dihydrofolate + NAD+ <=> Folate + NADH + H+ (R02235, EC 1.5.1.3). Catalysed by dihydrofolate reductase: THITE_2080461.
Folate <=> Dihydrofolate. Dihydrofolate + NADP+ <=> Folate + NADPH + H+ (R02236, EC 1.5.1.3). Catalysed by dihydrofolate reductase: THITE_2080461.

## Other genes on the map
THITE_2111253: hypothetical protein [K00281; EC 1.4.4.2]
THITE_2116698: hypothetical protein [K00382; EC 1.8.1.4]
THITE_2107732: hypothetical protein [K02437]

Name of this pathway: One carbon pool by folate - Thermothielavioides terrestris
KEGG pathway ttt00670
Class: Metabolism > Metabolism of cofactors and vitamins

## Modules complete in this genome
Methionine degradation (M00035)
C1-unit interconversion, eukaryotes (M00141)
Cysteine biosynthesis, homocysteine + serine => cysteine (M00338)
Glycine cleavage system (M00621)
